A KEGG organism pathway
Organism: Natrinema versiforme (Prokaryotes > Archaea > Methanobacteriota > Natrinema)
Genes are placed on KEGG's reference pathway by orthology. The organism may not use every step.

## Interactions and regulation (reference wiring, genes placed by orthology)
* Key: -> activation, -| inhibition, => induced expression, =| repressed expression, --- binding, -+- dissociation, ..> indirect effect, -/- lost interaction, ... state change.
* the complex of FEJ81_12280 [cheA] + FEJ81_01040 [mcp]/FEJ81_02000 [mcp]/FEJ81_17510 [mcp] + FEJ81_12295 [cheW]/FEJ81_12300 [cheW] -> FEJ81_12290 [cheY]; cheB (phosphorylation)
* cheB -| FEJ81_01040 [mcp]/FEJ81_02000 [mcp]/FEJ81_17510 [mcp] (demethylation)
* FEJ81_12260 [cheR] -> FEJ81_01040 [mcp]/FEJ81_02000 [mcp]/FEJ81_17510 [mcp] (methylation)

## Genes
* FEJ81_02795: phosphate ABC transporter substrate-binding protein [K02040]
* FEJ81_05855: PstS family phosphate ABC transporter substrate-binding protein [K02040]
* FEJ81_05880: PstS family phosphate ABC transporter substrate-binding protein [K02040]
* FEJ81_15335: trypsin-like serine protease [K04771; EC 3.4.21.107]
* FEJ81_20595: hypothetical protein [K07793]
* FEJ81_22120: C4-dicarboxylate ABC transporter permease [K07793]
* FEJ81_22115: tripartite tricarboxylate transporter TctB family protein [K07794]
* FEJ81_22110: tripartite tricarboxylate transporter substrate binding protein [K07795]
* FEJ81_09610: cytochrome oxidase assembly protein [K02259; EC 1.17.99.9]
* FEJ81_05960: response regulator transcription factor [K07668]
* FEJ81_13425: CoA ester lyase [K01644; EC 4.1.3.34]
* FEJ81_22590: CoA ester lyase [K01644; EC 4.1.3.34]
* FEJ81_10115: triphosphoribosyl-dephospho-CoA synthase [K05966; EC 2.4.2.52]
* FEJ81_11190: hypothetical protein [K00370; EC 1.7.5.1, 1.7.99.-]
* FEJ81_11195: selenate reductase [K00371; EC 1.7.5.1, 1.7.99.-]
* glnA (FEJ81_02395): type I glutamate--ammonia ligase [K01915; EC 6.3.1.2]
* glnA (FEJ81_05815): type I glutamate--ammonia ligase [K01915; EC 6.3.1.2]
* FEJ81_10300: glutamine synthetase [K01915; EC 6.3.1.2]
* FEJ81_11650: short-chain fatty acid transporter [K02106]
* FEJ81_10005: thiolase domain-containing protein [K00626; EC 2.3.1.9]
* FEJ81_11475: thiolase family protein [K00626; EC 2.3.1.9]
* FEJ81_13260: 3-ketoacyl-CoA thiolase [K00626; EC 2.3.1.9]
* FEJ81_19745: thiolase family protein [K00626; EC 2.3.1.9]
* FEJ81_12260: protein-glutamate O-methyltransferase CheR [K00575; EC 2.1.1.80]
* FEJ81_01040: HAMP domain-containing protein [K03406]
* FEJ81_02000: HAMP domain-containing protein [K03406]
* FEJ81_17510: HAMP domain-containing protein [K03406]
* FEJ81_12295: chemotaxis protein CheW [K03408]
* FEJ81_12300: chemotaxis protein CheW [K03408]
* FEJ81_12280: chemotaxis protein CheA [K03407; EC 2.7.13.3]
* FEJ81_12290: response regulator [K03413]
* cheB (FEJ81_12285): chemotaxis-specific protein-glutamate methyltransferase CheB [K03412; EC 3.1.1.61, 3.5.1.44]
* FEJ81_05615: histidine kinase [K11354; EC 2.7.13.3]
* FEJ81_22495: PAS domain S-box protein [K11354; EC 2.7.13.3]
* FEJ81_21885: TRAP transporter substrate-binding protein [K11688]
* FEJ81_21950: TRAP transporter substrate-binding protein [K11688]
* FEJ81_21880: TRAP transporter small permease [K11689]
* FEJ81_21955: TRAP transporter small permease [K11689]
* FEJ81_21875: TRAP transporter large permease [K11690]
* FEJ81_21960: TRAP transporter large permease [K11690]
* FEJ81_03880: cytochrome ubiquinol oxidase subunit I [K00425; EC 7.1.1.7]
* FEJ81_03885: cytochrome d ubiquinol oxidase subunit II [K00426; EC 7.1.1.7]
* FEJ81_21655: UDP-N-acetylglucosamine 2-epimerase (non-hydrolyzing) [K01791; EC 5.1.3.14]
* FEJ81_21645: nucleotide sugar dehydrogenase [K02472; EC 1.1.1.336]

The pathway described above: Two-component system - Natrinema versiforme
KEGG pathway nvr02020
Class: Environmental Information Processing > Signal transduction
